A KEGG organism pathway
Organism: Methylocaldum gracile subsp. desertum (Prokaryotes > Bacteria > other Gammaproteobacteria > Methylocaldum)
Derived from the reference map by orthology, which does not show that the pathway is active here.
Only part of this genome's gene assignments is listed here.

Reactions:
  Iminoaspartate => Quinolinate. Quinolinate + 2 H2O + Orthophosphate <=> Iminoaspartate + Glycerone phosphate (R04292, EC 2.5.1.72). Catalysed by quinolinate synthase: nadA (ACR2R6_10955).
  Deamino-NAD+ => Nicotinate D-ribonucleotide. Deamino-NAD+ + H2O <=> AMP + Nicotinate D-ribonucleotide (R03004, EC 3.6.1.9). Catalysed by nucleoside triphosphate diphosphatase: mazG (ACR2R6_17930).
  NAD+ => Nicotinamide D-ribonucleotide. NAD+ + H2O <=> AMP + Nicotinamide D-ribonucleotide (R00103, EC 3.6.1.9). Catalysed by nucleoside triphosphate diphosphatase: mazG.
  NAD+ <=> NADP+. NADPH + NAD+ + H+ <=> NADP+ + NADH + H+ (R13176, EC 7.1.1.1). Catalysed by proton-translocating NAD(P)+ transhydrogenase subunit beta: pntB (ACR2R6_05780).

This pathway is Nicotinate and nicotinamide metabolism - Methylocaldum gracile subsp. desertum.
KEGG pathway mgrd00760
Class: Metabolism > Metabolism of cofactors and vitamins
